Organism: Lolium perenne
Source: MapMan bin assignment (PLAZA 5.0)

4-hydroxyphenylpyruvate dioxygenase (2):
V3.Lp_chr2_0G24772, V3.Lp_chr6_0G4838

Homogentisate phytyltransferase (2):
V3.Lp_chr7_0.1G11944, V3.Lp_chr7_0.1G11706

MPBQ-methyltransferase (4):
V3.Lp_chr3_0G2668, V3.Lp_chr3_0G2670, V3.Lp_chr2_0G10978, V3.Lp_chr5_0G2534

Cyclase (1):
V3.Lp_chr6_0G7924

Methyltransferase (1):
V3.Lp_chr6_0G14090

Phytol kinase (2):
V3.Lp_chr3_0G18162, V3.Lp_chr5_0G9036

Phytyl-phosphate kinase (1):
V3.Lp_chr3_0G16608

MapMan bin: Redox homeostasis > tocopherol biosynthesis
Identifier: 10.6
Parent bin: Redox homeostasis
Child terms with annotated genes: Redox homeostasis > tocopherol biosynthesis > 4-hydroxyphenylpyruvate dioxygenase (HPPD) (2); Redox homeostasis > tocopherol biosynthesis > homogentisate phytyltransferase (VTE2/HPT) (2); Redox homeostasis > tocopherol biosynthesis > MPBQ-methyltransferase (VTE3) (4); Redox homeostasis > tocopherol biosynthesis > tocopherol cyclase (VTE1/TC) (1); Redox homeostasis > tocopherol biosynthesis > gamma-tocopherol methyltransferase (VTE4/TMT) (1); Redox homeostasis > tocopherol biosynthesis > phytol kinase (VTE5) (2); Redox homeostasis > tocopherol biosynthesis > phytyl-phosphate kinase (VTE6) (1)
